Organism: Gossypium hirsutum
Source: MapMan bin assignment (PLAZA 5.0)

Genes assigned to this bin (2):
- Gohir.D05G135700
- Gohir.A05G133700

MapMan bin: RNA processing > mRNA silencing > miRNA pathway > HYL1-interacting scaffold factor (CARP9)
Identifier: 16.9.2.4
Parent bin: RNA processing > mRNA silencing > miRNA pathway
